Organism: Ceratophyllum demersum
Source: MapMan bin assignment (PLAZA 5.0)

Genes assigned to this bin (2):
- CDE06G2669
- CDE04G3645

MapMan bin: Protein biosynthesis > organelle machinery > mitochondrial ribosome > large ribosomal subunit proteome > component mtRPL30
Identifier: 17.7.1.1.27
Parent bin: Protein biosynthesis > organelle machinery > mitochondrial ribosome > large ribosomal subunit proteome
